One subsystem of EMBL GEMs Shewanella marina JCM 15074, a genome-scale metabolic model of Shewanella marina JCM 15074: 12 reactions and 20 genes.
The model file names no subsystems; reactions are grouped by the subsystem or pathway that their identifiers have in BiGG, VMH, KEGG or MetaCyc, so a group may be only a fragment of its pathway.

reaction | equation | compartment | EC | gene rule | PMID
Alanyl aminopeptidase (cys-gly) | Cys-Gly + H2O → L-Cysteine + Glycine | cytosol | 3.4.13.18 | WP_025819449.1 or WP_025820495.1 or WP_025820895.1 or WP_025822172.1 or WP_025822277.1 | -
Cysteine Desulfhydrase | L-Cysteine + H2O → Hydrogen sulfide + Ammonium + Pyruvate | cytosol | 4.4.1.8 | WP_025821609.1 | -
Cysteine synthase | O-Acetyl-L-serine + Hydrogen sulfide → Acetate + L-Cysteine + H+ | cytosol | 2.5.1.65 | WP_025819763.1 | -
Cysteine desulfurase | L-Cysteine → L-Alanine + Sulfur | cytosol | - | WP_025822277.1 | -
Sulfate adenyltransferase | ATP + GTP + H2O + Sulfate → Adenosine 5'-phosphosulfate + GDP + Phosphate + Diphosphate | cytosol | 2.7.7.4 | WP_025823760.1 | -
Adenylyl-sulfate kinase | Adenosine 5'-phosphosulfate + ATP → ADP + H+ + 3'-Phosphoadenylyl sulfate | cytosol | 2.7.1.25 | WP_025821109.1 | -
Phosphoadenylyl-sulfate reductase (thioredoxin) | 3'-Phosphoadenylyl sulfate + Reduced thioredoxin → 2 H+ + Adenosine 3',5'-bisphosphate + Sulfite + Oxidized thioredoxin | cytosol | 1.8.4.8 | WP_025821100.1 or WP_025821290.1 or (WP_025820575.1 and WP_025821100.1) or (WP_025821100.1 and WP_025821290.1) | -
3',5'-bisphosphate nucleotidase | H2O + Adenosine 3',5'-bisphosphate → AMP + Phosphate | cytosol | 3.1.3.7 | WP_025822728.1 | -
Sulfite reductase  NADPH2 | 5 H+ + 3 NADPH + Sulfite → 3 H2O + Hydrogen sulfide + 3 NADP+ | cytosol | 1.8.1.2 | WP_025819959.1 or (WP_025821098.1 and WP_025821099.1) | -
Phosphoadenylyl-sulfate reductase (glutaredoxin) | Glutaredoxin (reduced) + 3'-Phosphoadenylyl sulfate → Glutaredoxin (oxidized) + 2 H+ + Adenosine 3',5'-bisphosphate + Sulfite | cytosol | 1.8.4.8 | WP_025821100.1 or WP_025821393.1 or WP_025822196.1 or (WP_025821100.1 and WP_025821393.1) or (WP_025821100.1 and WP_025822196.1) | -
Serine O-acetyltransferase | Acetyl-CoA + L-Serine ⇌ O-Acetyl-L-serine + CoA | cytosol | 2.3.1.30 | WP_025822274.1 | -
O-acetyl-L-serine sulfhydrylase | O-Acetyl-L-serine + Thiosulfate → Acetate + S-Sulfo-L-cysteine | cytosol | 2.5.1.47 | WP_025821643.1 | -

Subsystem: Cysteine Metabolism